Oxidative phosphorylation in Andreprevotia lacus DSM 23236

Class: Energy metabolism. Proteins placed by automatic annotation (unreviewed entries).

Member: cytochrome-c oxidase (EC 7.1.1.9). Genes: SAMN02745857_01328 (A0A1W1XE34), SAMN02745857_03652 (A0A1W1XZ73)
  4 Fe(II)-[cytochrome c] + O2 + 8 H(+)(in) = 4 Fe(III)-[cytochrome c] + 2 H2O + 4 H(+)(out) [RHEA:11436]
Other members. Genes: SAMN02745857_01325 (A0A1W1XDX9)
